Pathway: Pentose and glucuronate interconversions - Elizabethkingia sp. 2-6
KEGG pathway elz00040
Organism: Elizabethkingia sp. 2-6 (Prokaryotes > Bacteria > Bacteroidota > Elizabethkingia)
The steps and any description are KEGG's general ones. This genome's genes are matched to them by orthology.
Class: Metabolism > Carbohydrate metabolism

Reactions
UDP-glucose <=> UDP-glucuronate. UDP-glucose + H2O + 2 NAD+ <=> UDP-glucuronate + 2 NADH + 2 H+ (R00286, EC 1.1.1.22). Catalysed by UDPglucose 6-dehydrogenase: FCS00_12005.
D-Glucuronate <=> D-Fructuronate (R01482, EC 5.3.1.12). Catalysed by glucuronate isomerase: uxaC (FCS00_09640).
D-Mannonate <=> 2-Dehydro-3-deoxy-D-gluconate. D-Mannonate <=> 2-Dehydro-3-deoxy-D-gluconate + H2O (R05606, EC 4.2.1.8). Catalysed by mannonate dehydratase: uxuA (FCS00_09645).
D-Galacturonate <=> D-Tagaturonate (R01983, EC 5.3.1.12). Catalysed by glucuronate isomerase: uxaC.
D-Altronate => 2-Dehydro-3-deoxy-D-gluconate. D-Altronate <=> 2-Dehydro-3-deoxy-D-gluconate + H2O (R01540, EC 4.2.1.7). Catalysed by altronate hydrolase: FCS00_12910.
2,5-Dioxopentanoate => 2-Oxoglutarate. 2,5-Dioxopentanoate + NADP+ + H2O <=> 2-Oxoglutarate + NADPH + H+ (R00264, EC 1.2.1.26). Catalysed by 2,5-dioxopentanoate dehydrogenase: FCS00_00045.
5-Dehydro-4-deoxy-D-glucuronate <=> (4S)-4,6-Dihydroxy-2,5-dioxohexanoate (R04383, EC 5.3.1.17). Catalysed by 4-deoxy-L-threo-5-hexosulose-uronate ketol-isomerase: kduI (FCS00_04440).
2-Dehydro-3-deoxy-D-gluconate <=> (4S)-4,6-Dihydroxy-2,5-dioxohexanoate. 2-Dehydro-3-deoxy-D-gluconate + NAD+ <=> (4S)-4,6-Dihydroxy-2,5-dioxohexanoate + NADH + H+ (R01542, EC 1.1.1.127). Catalysed by 2-dehydro-3-deoxy-D-gluconate 5-dehydrogenase: FCS00_04435.
D-Ribulose 5-phosphate <=> D-Xylulose 5-phosphate (R01529, EC 5.1.3.1). Catalysed by ribulose-phosphate 3-epimerase: FCS00_19850.
